A KEGG organism pathway
Organism: Drechmeria coniospora (Eukaryotes > Fungi > Ascomycetes > Sordariomycetes)
Projected from a reference pathway through KEGG orthologs, so not all of it need apply to this organism.

Reactions:
- Phosphatidylcholine => Linoleate. Phosphatidylcholine + H2O <=> 1-Acyl-sn-glycero-3-phosphocholine + Linoleate (R07064, EC 3.1.1.4). Catalysed by TAG lipase / steryl ester hydrolase / phospholipase A2 / LPA acyltransferase: DCS_04663 (63717306); cytosolic phospholipase A2: DCS_00764 (63713407).
- Linoleate => (8E,10R,12Z)-10-Hydroperoxy-8,12-octadecadienoate. Linoleate + Oxygen <=> (8E,10R,12Z)-10-Hydroperoxy-8,12-octadecadienoate (R09811, EC 1.13.11.62). Catalysed by linoleate 10R-lipoxygenase: DCS_01922 (63714565).

Name of this pathway: Linoleic acid metabolism - Drechmeria coniospora
KEGG pathway dcon00591
Class: Metabolism > Lipid metabolism
